Pathway: Ribosome - Maridesulfovibrio salexigens
KEGG pathway dsa03010
Organism: Maridesulfovibrio salexigens (Prokaryotes > Bacteria > Thermodesulfobacteriota > Maridesulfovibrio)
Genes are placed on KEGG's reference pathway by orthology. The organism may not use every step.
Class: Genetic Information Processing > Translation

Genes
* Desal_R0003: 16S ribosomal RNA [K01977]
* Desal_R0048: 16S ribosomal RNA [K01977]
* Desal_R0069: 16S ribosomal RNA [K01977]
* Desal_R0077: 16S ribosomal RNA [K01977]
* Desal_R0102: 16S ribosomal RNA [K01977]
* Desal_R0006: 23S ribosomal RNA [K01980]
* Desal_R0045: 23S ribosomal RNA [K01980]
* Desal_R0066: 23S ribosomal RNA [K01980]
* Desal_R0074: 23S ribosomal RNA [K01980]
* Desal_R0099: 23S ribosomal RNA [K01980]
* Desal_R0007: 5S ribosomal RNA [K01985]
* Desal_R0044: 5S ribosomal RNA [K01985]
* Desal_R0065: 5S ribosomal RNA [K01985]
* Desal_R0073: 5S ribosomal RNA [K01985]
* Desal_R0098: 5S ribosomal RNA [K01985]
* Desal_0710: RNA binding S1 domain protein [K02945]
* Desal_3390: ribosomal protein S1 [K02945]
* Desal_1264: ribosomal protein S2 [K02967]
* Desal_1191: ribosomal protein S3 [K02982]
* Desal_1210: ribosomal protein S4 [K02986]
* Desal_1202: ribosomal protein S5 [K02988]
* Desal_2023: ribosomal protein S6 [K02990]
* Desal_1182: ribosomal protein S7 [K02992]
* Desal_1199: ribosomal protein S8 [K02994]
* Desal_3124: ribosomal protein S9 [K02996]
* Desal_1184: ribosomal protein S10 [K02946]
* Desal_1209: ribosomal protein S11 [K02948]
* Desal_1181: ribosomal protein S12 [K02950]
* Desal_1208: ribosomal protein S13 [K02952]
* Desal_1198: ribosomal protein S14 [K02954]
* Desal_0997: ribosomal protein S15 [K02956]
* Desal_0195: ribosomal protein S16 [K02959]
* Desal_1194: ribosomal protein S17 [K02961]
* Desal_2024: ribosomal protein S18 [K02963]
* Desal_1189: ribosomal protein S19 [K02965]
* Desal_1981: ribosomal protein S20 [K02968]
* Desal_1608: ribosomal protein S21 [K02970]
* Desal_1176: ribosomal protein L1 [K02863]
* Desal_1188: ribosomal protein L2 [K02886]
* Desal_1185: ribosomal protein L3 [K02906]
* Desal_1186: ribosomal protein L4/L1e [K02926]
* Desal_1197: ribosomal protein L5 [K02931]
* Desal_1200: ribosomal protein L6 [K02933]
* Desal_2025: ribosomal protein L9 [K02939]
* Desal_1177: ribosomal protein L10 [K02864]
* Desal_1175: ribosomal protein L11 [K02867]
* Desal_1178: ribosomal protein L7/L12 [K02935]
* Desal_3123: ribosomal protein L13 [K02871]
* Desal_1195: ribosomal protein L14 [K02874]
* Desal_1204: ribosomal protein L15 [K02876]
* Desal_1192: ribosomal protein L16 [K02878]
* Desal_1212: ribosomal protein L17 [K02879]
* Desal_1201: ribosomal protein L18 [K02881]
* Desal_0199: ribosomal protein L19 [K02884]
* Desal_1346: ribosomal protein L20 [K02887]
* Desal_0854: ribosomal protein L21 [K02888]
* Desal_1190: ribosomal protein L22 [K02890]
* Desal_1187: Ribosomal protein L25/L23 [K02892]
* Desal_1196: ribosomal protein L24 [K02895]
* Desal_2926: ribosomal 5S rRNA E-loop binding protein Ctc/L25/TL5 [K02897]
* Desal_0853: ribosomal protein L27 [K02899]
* Desal_0665: ribosomal protein L28 [K02902]
* Desal_1193: ribosomal protein L29 [K02904]
* Desal_1203: ribosomal protein L30 [K02907]
* Desal_2608: ribosomal protein L31 [K02909]
* Desal_0663: ribosomal protein L32 [K02911]
* Desal_1172: ribosomal protein L33 [K02913]
* Desal_1063: ribosomal protein L34 [K02914]
* Desal_1347: ribosomal protein L35 [K02916]
* Desal_1207: ribosomal protein L36 [K02919]
